Organism: Mesorhizobium alhagi CCNWXJ12-2. Proteins placed by automatic annotation (unreviewed entries).

Other members. Genes: lspA (MAXJ12_00492, H0HIZ4)

Pathway: lipoprotein biosynthesis (signal peptide cleavage) (protein modification) in Mesorhizobium alhagi CCNWXJ12-2.
